Inositol phosphate metabolism in Capnocytophaga periodontitidis
Subsystem of 2795027.4 (emmamglass/ProbioticsAndWomensHealth), a genome-scale metabolic model of Capnocytophaga periodontitidis. It holds 3 reactions and 4 genes.
The model file names no subsystems; reactions are grouped by the subsystem or pathway that their identifiers have in BiGG, VMH, KEGG or MetaCyc, so a group may be only a fragment of its pathway.
Identifiers like bkw:BkAM31D_22510 are KEGG genes, often of other species, which seem to stand in for this genome's matching genes.

1. Scyllo-Inositol:Nad+ Oxidoreductase (rxn16800_c), EC 1.1.1.-, 1.1.1.370
   scyllo-Inositol + NAD <-> 2-Inosose + NADH + H+  (cytosol)
   Genes: bkw:BkAM31D_22510

2. scyllo-inositol:NADP+ oxidoreductase (rxn16801_c), EC 1.1.1.-, 1.1.1.371
   NADP + scyllo-Inositol <-> NADPH + H+ + 2-Inosose  (cytosol)
   Genes: lby:Lbys_1027 or capn:CBG49_12800

3. D-Chiro-Inositol:Nad+ Oxidoreductase (rxn16798_c), EC 1.1.1.18, 1.1.1.369
   (+)-chiro-inositol + NAD <-> (2R,3R,4S,5S,6R)-2,3,4,5,6-pentahydroxycyclohexanone + NADH + H+  (cytosol)
   Genes: cma:Cmaq_0681